A KEGG organism pathway
Organism: Agreia sp. COWG (Prokaryotes > Bacteria > Actinomycetota > Agreia)
Projected from a reference pathway through KEGG orthologs, so not all of it need apply to this organism.

[Reactions]
  L-Tyrosine <=> 3-(4-Hydroxyphenyl)pyruvate. L-Tyrosine + 2-Oxoglutarate <=> 3-(4-Hydroxyphenyl)pyruvate + L-Glutamate (R00734, EC 2.6.1.1, 2.6.1.9). Catalysed by aspartate aminotransferase: aspC (AGREI_0574); histidinol-phosphate aminotransferase: hisC (AGREI_1318), pat (AGREI_3227).
  Tyramine => 4-Hydroxyphenylacetaldehyde. Tyramine + H2O + Oxygen <=> 4-Hydroxyphenylacetaldehyde + Ammonia + Hydrogen peroxide (R02382, EC 1.4.3.21). Catalysed by primary-amine oxidase: maoII (AGREI_2782).
  Succinate semialdehyde => Succinate. Succinate semialdehyde + NAD+ + H2O <=> Succinate + NADH + H+ (R00713, EC 1.2.1.16). Catalysed by succinate-semialdehyde dehydrogenase / glutarate-semialdehyde dehydrogenase: sad (AGREI_0759).
  Succinate semialdehyde => Succinate. Succinate semialdehyde + NADP+ + H2O <=> Succinate + NADPH + H+ (R00714, EC 1.2.1.16, 1.2.1.79). Catalysed by succinate-semialdehyde dehydrogenase / glutarate-semialdehyde dehydrogenase: sad.
  Dopamine => 3,4-Dihydroxyphenylacetaldehyde. Dopamine + H2O + Oxygen <=> 3,4-Dihydroxyphenylacetaldehyde + Ammonia + Hydrogen peroxide (R04300, EC 1.4.3.21). Catalysed by primary-amine oxidase: maoII.
  3,4-Dihydroxyphenylethyleneglycol <=> 3,4-Dihydroxymandelaldehyde. 3,4-Dihydroxyphenylethyleneglycol + NAD+ <=> 3,4-Dihydroxymandelaldehyde + NADH + H+ (R04880, EC 1.1.1.1). Catalysed by alcohol dehydrogenase, propanol-preferring: AGREI_3117.

Name of this pathway: Tyrosine metabolism - Agreia sp. COWG
KEGG pathway agx00350
Class: Metabolism > Amino acid metabolism
